Organism: Quercus lobata
Source: MapMan bin assignment (PLAZA 5.0)

Genes assigned to this bin (1):
- QL01p019379

MapMan bin: Protein homeostasis > ubiquitin-proteasome system > membrane-associated protein degradation > chloroplast-associated protein degradation (CHLORAD) > protein retrotranslocase (SP2)
Identifier: 19.2.4.3.2
Parent bin: Protein homeostasis > ubiquitin-proteasome system > membrane-associated protein degradation > chloroplast-associated protein degradation (CHLORAD)
